# Ribosome - Hylobates moloch (silvery gibbon)
KEGG pathway hmh03010
Organism: Hylobates moloch (silvery gibbon) (Eukaryotes > Animals > Mammals > Primates)
Genes are placed on KEGG's reference pathway by orthology. The organism may not use every step.
Class: Genetic Information Processing > Translation

Genes
  116464602: small subunit 18S ribosomal RNA [K01979]
  116477594: large subunit 28S/25S ribosomal RNA [K01982]
  116464278: 5.8S ribosomal RNA [K01986]
  116477596: large subunit 5.8S ribosomal RNA [K01986]
  MRPL1 (116466595): large subunit ribosomal protein L1 [K02863]
  116470519: large subunit ribosomal protein L10 [K02864]
  MRPL10 (116474710): large subunit ribosomal protein L10 [K02864]
  RPL10A (116460387): large subunit ribosomal protein L10Ae [K02865]
  116465136: large subunit ribosomal protein L10Ae [K02865]
  116474866: large subunit ribosomal protein L10Ae [K02865]
  116812462: large subunit ribosomal protein L10Ae [K02865]
  116457308: large subunit ribosomal protein L10e [K02866]
  116461975: large subunit ribosomal protein L10e [K02866]
  116468782: large subunit ribosomal protein L10e [K02866]
  116475639: large subunit ribosomal protein L10e [K02866]
  116476555: large subunit ribosomal protein L10e [K02866]
  116478330: large subunit ribosomal protein L10e [K02866]
  116478982: large subunit ribosomal protein L10e [K02866]
  RPL10L (116484891): large subunit ribosomal protein L10e [K02866]
  116485131: large subunit ribosomal protein L10e [K02866]
  116812045: large subunit ribosomal protein L10e [K02866]
  RPL10 (116812164): large subunit ribosomal protein L10e [K02866]
  MRPL11 (116469047): large subunit ribosomal protein L11 [K02867]
  RPL11 (116813065): large subunit ribosomal protein L11e [K02868]
  116459228: large subunit ribosomal protein L12e [K02870]
  116460358: large subunit ribosomal protein L12e [K02870]
  116461630: large subunit ribosomal protein L12e [K02870]
  RPL12 (116475681): large subunit ribosomal protein L12e [K02870]
  116477911: large subunit ribosomal protein L12e [K02870]
  116479037: large subunit ribosomal protein L12e [K02870]
  116480895: large subunit ribosomal protein L12e [K02870]
  116483683: large subunit ribosomal protein L12e [K02870]
  116809537: large subunit ribosomal protein L12e [K02870]
  116812566: large subunit ribosomal protein L12e [K02870]
  116457236: large subunit ribosomal protein L13Ae [K02872]
  116458631: large subunit ribosomal protein L13Ae [K02872]
  116465029: large subunit ribosomal protein L13Ae [K02872]
  116477828: large subunit ribosomal protein L13Ae [K02872]
  RPL13A (116478213): large subunit ribosomal protein L13Ae [K02872]
  116478554: large subunit ribosomal protein L13Ae [K02872]
  RPL13 (116470691): large subunit ribosomal protein L13e [K02873]
  116472610: large subunit ribosomal protein L13e [K02873]
  MRPL14 (116460513): large subunit ribosomal protein L14 [K02874]
  RPL14 (116473629): large subunit ribosomal protein L14e [K02875]
  116479110: large subunit ribosomal protein L14e [K02875]
  MRPL15 (116813291): large subunit ribosomal protein L15 [K02876]
  116467467: large subunit ribosomal protein L15e [K02877]
  RPL15 (116473741): large subunit ribosomal protein L15e [K02877]
  116481260: large subunit ribosomal protein L15e [K02877]
  116814395: large subunit ribosomal protein L15e [K02877]
  MRPL16 (116468829): large subunit ribosomal protein L16 [K02878]
  MRPL17 (116476572): large subunit ribosomal protein L17 [K02879]
  116457322: large subunit ribosomal protein L17e [K02880]
  116460250: large subunit ribosomal protein L17e [K02880]
  116467513: large subunit ribosomal protein L17e [K02880]
  RPL17 (116468553): large subunit ribosomal protein L17e [K02880]
  116472504: large subunit ribosomal protein L17e [K02880]
  116472712: large subunit ribosomal protein L17e [K02880]
  116474554: large subunit ribosomal protein L17e [K02880]
  116477944: large subunit ribosomal protein L17e [K02880]
  116813125: large subunit ribosomal protein L17e [K02880]
  MRPL18 (116473563): large subunit ribosomal protein L18 [K02881]
  RPL18A (116478684): large subunit ribosomal protein L18Ae [K02882]
  116811373: large subunit ribosomal protein L18Ae [K02882]
  RPL18 (116478247): large subunit ribosomal protein L18e [K02883]
  116480329: large subunit ribosomal protein L18e [K02883]
  116482486: large subunit ribosomal protein L18e [K02883]
  116809685: large subunit ribosomal protein L18e [K02883]
  RPL19 (116474746): large subunit ribosomal protein L19e [K02885]
  116476892: large subunit ribosomal protein L19e [K02885]
  116483012: large subunit ribosomal protein L19e [K02885]
  116814194: large subunit ribosomal protein L19e [K02885]
  MRPL2 (116460469): large subunit ribosomal protein L2 [K02886]
  116482396: large subunit ribosomal protein L20 [K02887]
  MRPL20 (116812780): large subunit ribosomal protein L20 [K02887]
  MRPL21 (116469108): large subunit ribosomal protein L21 [K02888]
  116479565: large subunit ribosomal protein L21 [K02888]
  116456444: large subunit ribosomal protein L21e [K02889]
  116458876: large subunit ribosomal protein L21e [K02889]
  116459101: large subunit ribosomal protein L21e [K02889]
  116460337: large subunit ribosomal protein L21e [K02889]
  116465114: large subunit ribosomal protein L21e [K02889]
  116465147: large subunit ribosomal protein L21e [K02889]
  116466426: large subunit ribosomal protein L21e [K02889]
  116466475: large subunit ribosomal protein L21e [K02889]
  RPL21 (116467131): large subunit ribosomal protein L21e [K02889]
  116475406: large subunit ribosomal protein L21e [K02889]
  116476261: large subunit ribosomal protein L21e [K02889]
  116476278: large subunit ribosomal protein L21e [K02889]
  116477079: large subunit ribosomal protein L21e [K02889]
  116479022: large subunit ribosomal protein L21e [K02889]
  116479401: large subunit ribosomal protein L21e [K02889]
  116479719: large subunit ribosomal protein L21e [K02889]
  116479981: large subunit ribosomal protein L21e [K02889]
  116480342: large subunit ribosomal protein L21e [K02889]
  116809652: large subunit ribosomal protein L21e [K02889]
  116814155: large subunit ribosomal protein L21e [K02889]
  MRPL22 (116471758): large subunit ribosomal protein L22 [K02890]
  116479368: large subunit ribosomal protein L22e [K02891]
  RPL22L1 (116481242): large subunit ribosomal protein L22e [K02891]
  RPL22 (116812841): large subunit ribosomal protein L22e [K02891]
  116812981: large subunit ribosomal protein L22e [K02891]
  116813165: large subunit ribosomal protein L22e [K02891]
  116458956: large subunit ribosomal protein L23 [K02892]
  MRPL23 (116469154): large subunit ribosomal protein L23 [K02892]
  116461400: large subunit ribosomal protein L23Ae [K02893]
  116466923: large subunit ribosomal protein L23Ae [K02893]
  116472527: large subunit ribosomal protein L23Ae [K02893]
  116473697: large subunit ribosomal protein L23Ae [K02893]
  116473715: large subunit ribosomal protein L23Ae [K02893]
  RPL23A (116474599): large subunit ribosomal protein L23Ae [K02893]
  116476131: large subunit ribosomal protein L23Ae [K02893]
  116478995: large subunit ribosomal protein L23Ae [K02893]
  116484817: large subunit ribosomal protein L23Ae [K02893]
  116484923: large subunit ribosomal protein L23Ae [K02893]
  116457563: large subunit ribosomal protein L23e [K02894]
  RPL23 (116474736): large subunit ribosomal protein L23e [K02894]
  MRPL24 (116469261): large subunit ribosomal protein L24 [K02895]
  RPL24 (116466998): large subunit ribosomal protein L24e [K02896]
  116475139: large subunit ribosomal protein L24e [K02896]
  RSL24D1 (116481667): large subunit ribosomal protein L24e [K02896]
  116457642: large subunit ribosomal protein L26e [K02898]
  RPL26 (116459329): large subunit ribosomal protein L26e [K02898]
  116463771: large subunit ribosomal protein L26e [K02898]
  116463803: large subunit ribosomal protein L26e [K02898]
  RPL26L1 (116471858): large subunit ribosomal protein L26e [K02898]
  116811857: large subunit ribosomal protein L26e [K02898]
  MRPL27 (116474647): large subunit ribosomal protein L27 [K02899]
  116467856: large subunit ribosomal protein L27Ae [K02900]
  RPL27A (116476543): large subunit ribosomal protein L27Ae [K02900]
  116481521: large subunit ribosomal protein L27Ae [K02900]
  116814208: large subunit ribosomal protein L27Ae [K02900]
  116457062: large subunit ribosomal protein L27e [K02901]
  116459070: large subunit ribosomal protein L27e [K02901]
  116459743: large subunit ribosomal protein L27e [K02901]
  116469227: large subunit ribosomal protein L27e [K02901]
  RPL27 (116474899): large subunit ribosomal protein L27e [K02901]
  116483392: large subunit ribosomal protein L27e [K02901]
  116483675: large subunit ribosomal protein L27e [K02901]
  116810405: large subunit ribosomal protein L27e [K02901]
  MRPL28 (116462416): large subunit ribosomal protein L28 [K02902]
  RPL28 (116479222): large subunit ribosomal protein L28e [K02903]
  116483288: large subunit ribosomal protein L28e [K02903]
  116459054: large subunit ribosomal protein L29e [K02905]
  116468089: large subunit ribosomal protein L29e [K02905]
  116471068: large subunit ribosomal protein L29e [K02905]
  116472441: large subunit ribosomal protein L29e [K02905]
  RPL29 (116473413): large subunit ribosomal protein L29e [K02905]
  116474155: large subunit ribosomal protein L29e [K02905]
  116476477: large subunit ribosomal protein L29e [K02905]
  116478872: large subunit ribosomal protein L29e [K02905]
  116481576: large subunit ribosomal protein L29e [K02905]
  MRPL3 (116462095): large subunit ribosomal protein L3 [K02906]
  MRPL30 (116484108): large subunit ribosomal protein L30 [K02907]
  116476865: large subunit ribosomal protein L30e [K02908]
  RPL30 (116813458): large subunit ribosomal protein L30e [K02908]
  116459061: large subunit ribosomal protein L31e [K02910]
  116463769: large subunit ribosomal protein L31e [K02910]
  116463791: large subunit ribosomal protein L31e [K02910]
  116463801: large subunit ribosomal protein L31e [K02910]
  116463807: large subunit ribosomal protein L31e [K02910]
  116464977: large subunit ribosomal protein L31e [K02910]
  116465577: large subunit ribosomal protein L31e [K02910]
  116466614: large subunit ribosomal protein L31e [K02910]
  116467232: large subunit ribosomal protein L31e [K02910]
  116478798: large subunit ribosomal protein L31e [K02910]
  RPL31 (116483038): large subunit ribosomal protein L31e [K02910]
  116483862: large subunit ribosomal protein L31e [K02910]
  116484161: large subunit ribosomal protein L31e [K02910]
  116809450: large subunit ribosomal protein L31e [K02910]
  MRPL32 (116812513): large subunit ribosomal protein L32 [K02911]
  116456161: large subunit ribosomal protein L32e [K02912]
  116456322: large subunit ribosomal protein L32e [K02912]
  116457221: large subunit ribosomal protein L32e [K02912]
  116461570: large subunit ribosomal protein L32e [K02912]
  116463191: large subunit ribosomal protein L32e [K02912]
  116463207: large subunit ribosomal protein L32e [K02912]
  116463790: large subunit ribosomal protein L32e [K02912]
  116463802: large subunit ribosomal protein L32e [K02912]
  RPL32 (116466757): large subunit ribosomal protein L32e [K02912]
  116473734: large subunit ribosomal protein L32e [K02912]
  116474446: large subunit ribosomal protein L32e [K02912]
  116809401: large subunit ribosomal protein L32e [K02912]
  116810662: large subunit ribosomal protein L32e [K02912]
  116811572: large subunit ribosomal protein L32e [K02912]
  MRPL33 (116480504): large subunit ribosomal protein L33 [K02913]
  MRPL34 (116478663): large subunit ribosomal protein L34 [K02914]
  116471454: large subunit ribosomal protein L34e [K02915]
  116472748: large subunit ribosomal protein L34e [K02915]
  RPL34 (116479001): large subunit ribosomal protein L34e [K02915]
  116479625: large subunit ribosomal protein L34e [K02915]
  116484758: large subunit ribosomal protein L34e [K02915]
  116458529: large subunit ribosomal protein L35 [K02916]
  MRPL35 (116482981): large subunit ribosomal protein L35 [K02916]
  116456142: large subunit ribosomal protein L35Ae [K02917]
  116458018: large subunit ribosomal protein L35Ae [K02917]
  116459368: large subunit ribosomal protein L35Ae [K02917]
  116468759: large subunit ribosomal protein L35Ae [K02917]
  116470447: large subunit ribosomal protein L35Ae [K02917]
  116474335: large subunit ribosomal protein L35Ae [K02917]
  RPL35A (116480017): large subunit ribosomal protein L35Ae [K02917]
  116484263: large subunit ribosomal protein L35Ae [K02917]
  116813472: large subunit ribosomal protein L35Ae [K02917]
  116457916: large subunit ribosomal protein L35e [K02918]
  116460509: large subunit ribosomal protein L35e [K02918]
  116470896: large subunit ribosomal protein L35e [K02918]
  RPL35 (116475652): large subunit ribosomal protein L35e [K02918]
  116483717: large subunit ribosomal protein L35e [K02918]
  116810715: large subunit ribosomal protein L35e [K02918]
  MRPL36 (116456787): large subunit ribosomal protein L36 [K02919]
  116480155: large subunit ribosomal protein L36e [K02920]
  116480656: large subunit ribosomal protein L36e [K02920]
  116480791: large subunit ribosomal protein L36e [K02920]
  RPL36 (116483305): large subunit ribosomal protein L36e [K02920]
  116484785: large subunit ribosomal protein L36e [K02920]
  116811972: large subunit ribosomal protein L36e [K02920]
  116461327: large subunit ribosomal protein L37Ae [K02921]
  116465516: large subunit ribosomal protein L37Ae [K02921]
  116476203: large subunit ribosomal protein L37Ae [K02921]
  116476787: large subunit ribosomal protein L37Ae [K02921]
  116480540: large subunit ribosomal protein L37Ae [K02921]
  RPL37A (116810324): large subunit ribosomal protein L37Ae [K02921]
  RPL37 (116457075): large subunit ribosomal protein L37e [K02922]
  116477946: large subunit ribosomal protein L37e [K02922]
  116478087: large subunit ribosomal protein L37e [K02922]
  116483388: large subunit ribosomal protein L37e [K02922]
  131382776: large subunit ribosomal protein L37e [K02922]
  116459113: large subunit ribosomal protein L38e [K02923]
  116469170: large subunit ribosomal protein L38e [K02923]
  116479611: large subunit ribosomal protein L38e [K02923]
  116458710: large subunit ribosomal protein L39e [K02924]
  116461837: large subunit ribosomal protein L39e [K02924]
  116466760: large subunit ribosomal protein L39e [K02924]
  116468384: large subunit ribosomal protein L39e [K02924]
  116469591: large subunit ribosomal protein L39e [K02924]
  116472243: large subunit ribosomal protein L39e [K02924]
  116474351: large subunit ribosomal protein L39e [K02924]
  116481922: large subunit ribosomal protein L39e [K02924]
  116809591: large subunit ribosomal protein L39e [K02924]
  RPL39 (116811999): large subunit ribosomal protein L39e [K02924]
  116813102: large subunit ribosomal protein L39e [K02924]
  116813692: large subunit ribosomal protein L39e [K02924]
  RPL3 (116458811): large subunit ribosomal protein L3e [K02925]
  RPL3L (116462640): large subunit ribosomal protein L3e [K02925]
  116482932: large subunit ribosomal protein L3e [K02925]
  116483616: large subunit ribosomal protein L3e [K02925]
  116485010: large subunit ribosomal protein L3e [K02925]
  116811561: large subunit ribosomal protein L3e [K02925]
  MRPL4 (116478437): large subunit ribosomal protein L4 [K02926]
  116471270: ubiquitin-ribosomal protein eL40 fusion protein-like [K02927]
  UBC (116477709): LOW QUALITY PROTEIN: polyubiquitin-C [K02927]
  UBA52 (116478712): ubiquitin-ribosomal protein eL40 fusion protein [K02927]
  116484892: ubiquitin-ribosomal protein eL40 fusion protein-like [K02927]
  RPL41 (116481183): large subunit ribosomal protein L41e [K02928]
  RPL36AL (116456186): large subunit ribosomal protein L44e [K02929]
  116456740: large subunit ribosomal protein L44e [K02929]
  116457112: large subunit ribosomal protein L44e [K02929]
  116468127: large subunit ribosomal protein L44e [K02929]
  116468270: large subunit ribosomal protein L44e [K02929]
  116468373: large subunit ribosomal protein L44e [K02929]
  116468521: large subunit ribosomal protein L44e [K02929]
  116474251: large subunit ribosomal protein L44e [K02929]
  116481921: large subunit ribosomal protein L44e [K02929]
  116483019: large subunit ribosomal protein L44e [K02929]
  116484154: large subunit ribosomal protein L44e [K02929]
  RPL36A (116811873): large subunit ribosomal protein L44e [K02929]
  RPL4 (116482294): large subunit ribosomal protein L4e [K02930]
  116483011: large subunit ribosomal protein L4e [K02930]
  116809843: large subunit ribosomal protein L4e [K02930]
  116465632: large ribosomal subunit protein uL18-like [K02932]
  RPL5 (116469767): large ribosomal subunit protein uL18 [K02932]
  116472928: LOW QUALITY PROTEIN: large ribosomal subunit protein uL18-like [K02932]
  116475646: LOW QUALITY PROTEIN: large ribosomal subunit protein uL18-like [K02932]
  116456141: large subunit ribosomal protein L6e [K02934]
  116457539: large subunit ribosomal protein L6e [K02934]
  116475008: large subunit ribosomal protein L6e [K02934]
  RPL6 (116477895): large subunit ribosomal protein L6e [K02934]
  116484735: large subunit ribosomal protein L6e [K02934]
  116812781: large subunit ribosomal protein L6e [K02934]
  MRPL12 (116483651): large subunit ribosomal protein L7/L12 [K02935]
  116457272: large subunit ribosomal protein L7Ae [K02936]
  116458535: large subunit ribosomal protein L7Ae [K02936]
  116459361: large subunit ribosomal protein L7Ae [K02936]
  116462650: large subunit ribosomal protein L7Ae [K02936]
  116466962: large subunit ribosomal protein L7Ae [K02936]
  RPL7A (116475816): large subunit ribosomal protein L7Ae [K02936]
  116480902: large subunit ribosomal protein L7Ae [K02936]
  116483281: large subunit ribosomal protein L7Ae [K02936]
  116813265: large subunit ribosomal protein L7Ae [K02936]
  116461112: large subunit ribosomal protein L7e [K02937]
  116472240: large subunit ribosomal protein L7e [K02937]
  116810706: large subunit ribosomal protein L7e [K02937]
  RPL7 (116813324): large subunit ribosomal protein L7e [K02937]
  116813355: large subunit ribosomal protein L7e [K02937]
  RPL8 (116813726): large subunit ribosomal protein L8e [K02938]
  MRPL9 (116469433): large subunit ribosomal protein L9 [K02939]
  RPL9 (116456572): large subunit ribosomal protein L9e [K02940]
  116466018: large subunit ribosomal protein L9e [K02940]
  116478830: large subunit ribosomal protein L9e [K02940]
  116479400: large subunit ribosomal protein L9e [K02940]
  116464139: large subunit ribosomal protein LP0 [K02941]
  RPLP0 (116477834): large subunit ribosomal protein LP0 [K02941]
  116482461: large subunit ribosomal protein LP0 [K02941]
  116461382: large subunit ribosomal protein LP1 [K02942]
  116470650: large subunit ribosomal protein LP1 [K02942]
  116470878: large subunit ribosomal protein LP1 [K02942]
  116471088: large subunit ribosomal protein LP1 [K02942]
  116472438: large subunit ribosomal protein LP1 [K02942]
  116481729: large subunit ribosomal protein LP1 [K02942]
  RPLP1 (116482491): large subunit ribosomal protein LP1 [K02942]
  RPLP2 (116466597): large subunit ribosomal protein LP2 [K02943]
  116476893: large subunit ribosomal protein LP2 [K02943]
  116457842: small subunit ribosomal protein S10e [K02947]
  RPS10 (116460502): small subunit ribosomal protein S10e [K02947]
  116461151: small subunit ribosomal protein S10e [K02947]
  116465855: small subunit ribosomal protein S10e [K02947]
  116478738: small subunit ribosomal protein S10e [K02947]
  116484642: small subunit ribosomal protein S10e [K02947]
  116812789: small subunit ribosomal protein S10e [K02947]
  MRPS11 (116481513): small subunit ribosomal protein S11 [K02948]
  116461255: small subunit ribosomal protein S11e [K02949]
  116467236: small subunit ribosomal protein S11e [K02949]
  116472645: small subunit ribosomal protein S11e [K02949]
  116477655: small subunit ribosomal protein S11e [K02949]
  RPS11 (116478215): small subunit ribosomal protein S11e [K02949]
  MRPS12 (116480727): small subunit ribosomal protein S12 [K02950]
  116458358: small subunit ribosomal protein S12e [K02951]
  116466420: small subunit ribosomal protein S12e [K02951]
  116466839: small subunit ribosomal protein S12e [K02951]
  116468159: small subunit ribosomal protein S12e [K02951]
  RPS12 (116472505): small subunit ribosomal protein S12e [K02951]
  116483825: small subunit ribosomal protein S12e [K02951]
  116473001: small subunit ribosomal protein S13e [K02953]
  RPS13 (116476478): small subunit ribosomal protein S13e [K02953]
  116481479: small subunit ribosomal protein S13e [K02953]
  MRPS14 (116473205): small subunit ribosomal protein S14 [K02954]
  RPS14 (116471717): small subunit ribosomal protein S14e [K02955]
  116811703: small subunit ribosomal protein S14e [K02955]
  MRPS15 (116472953): small subunit ribosomal protein S15 [K02956]
  116481198: small subunit ribosomal protein S15 [K02956]
  116457912: small subunit ribosomal protein S15Ae [K02957]
  116460210: small subunit ribosomal protein S15Ae [K02957]
  116462134: small subunit ribosomal protein S15Ae [K02957]
  RPS15A (116462292): small subunit ribosomal protein S15Ae [K02957]
  116474430: small subunit ribosomal protein S15Ae [K02957]
  116479329: small subunit ribosomal protein S15Ae [K02957]
  116811464: small subunit ribosomal protein S15Ae [K02957]
  116813209: small subunit ribosomal protein S15Ae [K02957]
  131383069: small subunit ribosomal protein S15Ae [K02957]
  116458044: small subunit ribosomal protein S15e [K02958]
  116465073: small subunit ribosomal protein S15e [K02958]
  116472552: small subunit ribosomal protein S15e [K02958]
  116480330: small subunit ribosomal protein S15e [K02958]
  RPS15 (116483928): small subunit ribosomal protein S15e [K02958]
  MRPS16 (116459343): small subunit ribosomal protein S16 [K02959]
  116468272: small subunit ribosomal protein S16 [K02959]
  116460456: small subunit ribosomal protein S16e [K02960]
  116464104: small subunit ribosomal protein S16e [K02960]
  116474124: small subunit ribosomal protein S16e [K02960]
  116479348: small subunit ribosomal protein S16e [K02960]
  RPS16 (116480707): small subunit ribosomal protein S16e [K02960]
  116812024: small subunit ribosomal protein S16e [K02960]
  116473079: small subunit ribosomal protein S17 [K02961]
  116812000: small subunit ribosomal protein S17 [K02961]
  MRPS17 (116812291): small subunit ribosomal protein S17 [K02961]
  116460336: small subunit ribosomal protein S17e [K02962]
  116467401: small subunit ribosomal protein S17e [K02962]
  116470349: small subunit ribosomal protein S17e [K02962]
  116472222: small subunit ribosomal protein S17e [K02962]
  116474770: small subunit ribosomal protein S17e [K02962]
  116475476: small subunit ribosomal protein S17e [K02962]
  RPS17 (116482256): small subunit ribosomal protein S17e [K02962]
  116483732: small subunit ribosomal protein S17e [K02962]
  116483903: small subunit ribosomal protein S17e [K02962]
  116809493: small subunit ribosomal protein S17e [K02962]
  131381356: small subunit ribosomal protein S17e [K02962]
  131381912: small subunit ribosomal protein S17e [K02962]
  MRPS18A (116459622): small subunit ribosomal protein S18 [K02963]
  MRPS18C (116464592): small subunit ribosomal protein S18 [K02963]
  116811076: small subunit ribosomal protein S18 [K02963]
  116458653: small subunit ribosomal protein S18e [K02964]
  RPS18 (116459832): small subunit ribosomal protein S18e [K02964]
  116461313: small subunit ribosomal protein S18e [K02964]
  116463175: small subunit ribosomal protein S18e [K02964]
  116463214: small subunit ribosomal protein S18e [K02964]
  116456260: small subunit ribosomal protein S19e [K02966]
  116463280: small subunit ribosomal protein S19e [K02966]
  116463367: small subunit ribosomal protein S19e [K02966]
  116464014: small subunit ribosomal protein S19e [K02966]
  116464022: small subunit ribosomal protein S19e [K02966]
  116468353: small subunit ribosomal protein S19e [K02966]
  RPS19 (116480637): small subunit ribosomal protein S19e [K02966]
  116484830: small subunit ribosomal protein S19e [K02966]
  MRPS2 (116475843): small subunit ribosomal protein S2 [K02967]
  116456092: small subunit ribosomal protein S20e [K02969]
  116467961: small subunit ribosomal protein S20e [K02969]
  116468566: small subunit ribosomal protein S20e [K02969]
  116468623: small subunit ribosomal protein S20e [K02969]
  116469677: small subunit ribosomal protein S20e [K02969]
  116477219: small subunit ribosomal protein S20e [K02969]
  116480023: small subunit ribosomal protein S20e [K02969]
  116483600: small subunit ribosomal protein S20e [K02969]
  RPS20 (116813280): small subunit ribosomal protein S20e [K02969]
  116457688: small subunit ribosomal protein S21 [K02970]
  MRPS21 (116469487): small subunit ribosomal protein S21 [K02970]
  116456720: small subunit ribosomal protein S21e [K02971]
  RPS21 (116461472): small subunit ribosomal protein S21e [K02971]
  116478796: small subunit ribosomal protein S21e [K02971]
  116484210: small subunit ribosomal protein S21e [K02971]
  116485132: small subunit ribosomal protein S21e [K02971]
  RPS23 (116471040): small subunit ribosomal protein S23e [K02973]
  RPS24 (116460247): small subunit ribosomal protein S24e [K02974]
  116470282: small subunit ribosomal protein S24e [K02974]
  116479542: small subunit ribosomal protein S24e [K02974]
  116482350: small subunit ribosomal protein S24e [K02974]
  116485195: small subunit ribosomal protein S24e [K02974]
  116811501: small subunit ribosomal protein S24e [K02974]
  116456734: small subunit ribosomal protein S26e [K02976]
  116457536: small subunit ribosomal protein S26e [K02976]
  116458889: small subunit ribosomal protein S26e [K02976]
  116458946: small subunit ribosomal protein S26e [K02976]
  116460027: small subunit ribosomal protein S26e [K02976]
  116465813: small subunit ribosomal protein S26e [K02976]
  116465863: small subunit ribosomal protein S26e [K02976]
  116475278: small subunit ribosomal protein S26e [K02976]
  RPS26 (116480931): small subunit ribosomal protein S26e [K02976]
  116482410: small subunit ribosomal protein S26e [K02976]
  116813543: small subunit ribosomal protein S26e [K02976]
  131382945: small subunit ribosomal protein S26e [K02976]
  116460223: ubiquitin-ribosomal protein eS31 fusion protein-like [K02977]
  116460384: ubiquitin-ribosomal protein eS31 fusion protein-like [K02977]
  116475790: ubiquitin-ribosomal protein eS31 fusion protein-like [K02977]
  116481186: ubiquitin-ribosomal protein eS31 fusion protein [K02977]
  RPS27A (116483828): ubiquitin-40S ribosomal protein S27a [K02977]
  116456958: small subunit ribosomal protein S27e [K02978]
  116460851: small subunit ribosomal protein S27e [K02978]
  116462694: small subunit ribosomal protein S27e [K02978]
  116466811: small subunit ribosomal protein S27e [K02978]
  116468591: small subunit ribosomal protein S27e [K02978]
  RPS27 (116469372): small subunit ribosomal protein S27e [K02978]
  116469673: small subunit ribosomal protein S27e [K02978]
  116470444: small subunit ribosomal protein S27e [K02978]
  116472777: small subunit ribosomal protein S27e [K02978]
  116472961: small subunit ribosomal protein S27e [K02978]
  116473527: small subunit ribosomal protein S27e [K02978]
  116474341: small subunit ribosomal protein S27e [K02978]
  116478794: small subunit ribosomal protein S27e [K02978]
  RPS27L (116481698): small subunit ribosomal protein S27e [K02978]
  116481983: small subunit ribosomal protein S27e [K02978]
  116812585: small subunit ribosomal protein S27e [K02978]
  116458103: small subunit ribosomal protein S28e [K02979]
  116458557: small subunit ribosomal protein S28e [K02979]
  RPS28 (116478398): small subunit ribosomal protein S28e [K02979]
  116812017: small subunit ribosomal protein S28e [K02979]
  116812652: small subunit ribosomal protein S28e [K02979]
  RPS29 (116456189): small subunit ribosomal protein S29e [K02980]
  116458368: small subunit ribosomal protein S29e [K02980]
  116461821: small subunit ribosomal protein S29e [K02980]
  116472877: small subunit ribosomal protein S29e [K02980]
  116474631: small subunit ribosomal protein S29e [K02980]
  116477214: small subunit ribosomal protein S29e [K02980]
  116482973: small subunit ribosomal protein S29e [K02980]
  116809480: small subunit ribosomal protein S29e [K02980]
  116812070: small subunit ribosomal protein S29e [K02980]
  116812576: small subunit ribosomal protein S29e [K02980]
  116814199: small subunit ribosomal protein S29e [K02980]
  116461902: small subunit ribosomal protein S2e [K02981]
  RPS2 (116462641): small subunit ribosomal protein S2e [K02981]
  116466613: small subunit ribosomal protein S2e [K02981]
  116471926: small subunit ribosomal protein S2e [K02981]
  116473214: small subunit ribosomal protein S2e [K02981]
  116475174: small subunit ribosomal protein S2e [K02981]
  116477243: small subunit ribosomal protein S2e [K02981]
  116478687: small subunit ribosomal protein S2e [K02981]
  FAU (116468989): ubiquitin-like FUBI-ribosomal protein eS30 fusion protein [K02983]
  131380952: ubiquitin-like FUBI-ribosomal protein eS30 fusion protein [K02983]
  116464291: small subunit ribosomal protein S3Ae [K02984]
  RPS3A (116464984): small subunit ribosomal protein S3Ae [K02984]
  116470562: small subunit ribosomal protein S3Ae [K02984]
  116479091: small subunit ribosomal protein S3Ae [K02984]
  116811343: small subunit ribosomal protein S3Ae [K02984]
  116469367: small subunit ribosomal protein S3e [K02985]
  RPS3 (116476698): small subunit ribosomal protein S3e [K02985]
  116480825: small subunit ribosomal protein S3e [K02985]
  116470907: small subunit ribosomal protein S4e [K02987]
  116479557: small subunit ribosomal protein S4e [K02987]
  116811469: small subunit ribosomal protein S4e [K02987]
  RPS4Y1 (116811484): small subunit ribosomal protein S4e [K02987]
  RPS4X (116811790): small subunit ribosomal protein S4e [K02987]
  MRPS5 (116482935): small subunit ribosomal protein S5 [K02988]
  116458412: small subunit ribosomal protein S5e [K02989]
  116464637: small subunit ribosomal protein S5e [K02989]
  116471668: small subunit ribosomal protein S5e [K02989]
  RPS5 (116479325): small subunit ribosomal protein S5e [K02989]
  MRPS6 (116482412): small subunit ribosomal protein S6 [K02990]
  RPS6 (116459111): small ribosomal subunit protein eS6 [K02991]
  116478549: small subunit ribosomal protein S6e [K02991]
  MRPS7 (116483496): small subunit ribosomal protein S7 [K02992]
  RPS7 (116480154): small subunit ribosomal protein S7e [K02993]
  RPS8 (116473071): small subunit ribosomal protein S8e [K02995]
  116810490: small subunit ribosomal protein S8e [K02995]
  MRPS9 (116483155): small subunit ribosomal protein S9 [K02996]
  116458541: small subunit ribosomal protein S9e [K02997]
  RPS9 (116479183): small subunit ribosomal protein S9e [K02997]
  116460510: small subunit ribosomal protein SAe [K02998]
  116466318: small subunit ribosomal protein SAe [K02998]
  116468305: small subunit ribosomal protein SAe [K02998]
  116469180: small subunit ribosomal protein SAe [K02998]
  116469519: small subunit ribosomal protein SAe [K02998]
  116470908: small subunit ribosomal protein SAe [K02998]
  RPSA (116473637): small subunit ribosomal protein SAe [K02998]
  116474208: small subunit ribosomal protein SAe [K02998]
  116809514: small subunit ribosomal protein SAe [K02998]
  116811803: small subunit ribosomal protein SAe [K02998]
  116812050: small subunit ribosomal protein SAe [K02998]
  116813121: small subunit ribosomal protein SAe [K02998]
  RACK1 (116471971): small ribosomal subunit protein RACK1 [K14753]
  MRPL58 (116483258): large ribosomal subunit protein mL62 isoform X1 [K15033; EC 3.1.1.29]
  AURKAIP1 (116812779): aurora kinase A-interacting protein (small subunit ribosomal protein S38) [K16830]
  MRPS22 (116461741): small subunit ribosomal protein S22 [K17401]
  116480376: small subunit ribosomal protein S22 [K17401]
  MRPS23 (116474456): small subunit ribosomal protein S23 [K17402]
  116466562: small subunit ribosomal protein S24 [K17403]
  MRPS24 (116812502): small subunit ribosomal protein S24 [K17403]
  MRPS25 (116466775): small subunit ribosomal protein S25 [K17404]
  MRPS26 (116461160): small subunit ribosomal protein S26 [K17405]
  MRPS27 (116462631): small subunit ribosomal protein S27 [K17406]
  MRPS28 (116813344): small subunit ribosomal protein S28 [K17407]
  DAP3 (116469310): small subunit ribosomal protein S29 [K17408]
  MRPS30 (116456845): small subunit ribosomal protein S30 [K17409]
  MRPS31 (116467193): small subunit ribosomal protein S31 [K17410]
  MRPS33 (116814431): small subunit ribosomal protein S33 [K17411]
  MRPS34 (116462525): small subunit ribosomal protein S34 [K17412]
  MRPS35 (116472809): small subunit ribosomal protein S35 [K17413]
  KGD4 (116462486): small subunit ribosomal protein S36 [K17414]
  MRPL37 (116457785): large subunit ribosomal protein L37 [K17418]
  MRPL38 (116483730): large subunit ribosomal protein L38 [K17419]
  MRPL39 (116482166): large subunit ribosomal protein L39 [K17420]
  MRPL41 (116464934): large subunit ribosomal protein L41 [K17422]
  116813786: large subunit ribosomal protein L41 [K17422]
  MRPL42 (116479098): large subunit ribosomal protein L42 [K17423]
  MRPL43 (116484945): large subunit ribosomal protein L43 [K17424]
  MRPL44 (116810211): large subunit ribosomal protein L44 [K17425; EC 3.1.26.-]
  MRPL46 (116481512): large subunit ribosomal protein L46 [K17427]
  MRPL47 (116481266): large subunit ribosomal protein L47 [K17428]
  MRPL48 (116476664): large subunit ribosomal protein L48 [K17429]
  MRPL49 (116468988): large subunit ribosomal protein L49 [K17430]
  MRPL50 (116475342): large subunit ribosomal protein L50 [K17431]
  MRPL51 (116472582): large subunit ribosomal protein L51 [K17432]
  116482219: large subunit ribosomal protein L51 [K17432]
  MRPL52 (116484896): large subunit ribosomal protein L52 [K17433]
  MRPL54 (116482878): large subunit ribosomal protein L54 [K17435]
  MRPL55 (116458102): large subunit ribosomal protein L55 [K17436]
  PTCD3 (116483959): pentatricopeptide repeat domain-containing protein 3 (small subunit ribosomal protein S39) [K17659]
